UDP-N-acetyl-alpha-D-glucosamine biosynthesis in Streptomyces dysideae

Class: Nucleotide-sugar biosynthesis. Proteins placed by automatic annotation (unreviewed entries).

Sub-pathway: UDP-N-acetyl-alpha-D-glucosamine from N-acetyl-alpha-D-glucosamine 1-phosphate
Step 1 of 1: UDP-N-acetylglucosamine diphosphorylase (EC 2.7.7.23); glucosamine-1-phosphate N-acetyltransferase (EC 2.3.1.157). Genes: glmU (AQJ91_22215, A0A101UY10)
  N-acetyl-alpha-D-glucosamine 1-phosphate + UTP + H(+) = UDP-N-acetyl-alpha-D-glucosamine + diphosphate [RHEA:13509]
  alpha-D-glucosamine 1-phosphate + acetyl-CoA = N-acetyl-alpha-D-glucosamine 1-phosphate + CoA + H(+) [RHEA:13725]
